L-lysine biosynthesis via DAP pathway in Thermopolyspora flexuosa

Class: Amino-acid biosynthesis. Proteins placed by automatic annotation (unreviewed entries).

Sub-pathway: (S)-tetrahydrodipicolinate from L-aspartate
Step 1 of 4: aspartate kinase (EC 2.7.2.4). Genes: FHX40_4783 (A0A543IPZ7)
  L-aspartate + ATP = 4-phospho-L-aspartate + ADP [RHEA:23776]
Step 2 of 4: aspartate-semialdehyde dehydrogenase (EC 1.2.1.11). Genes: asd (FHX40_4784, A0A543IPX6)
  L-aspartate 4-semialdehyde + phosphate + NADP(+) = 4-phospho-L-aspartate + NADPH + H(+) [RHEA:24284]
Step 3 of 4: 4-hydroxy-tetrahydrodipicolinate synthase (EC 4.3.3.7). Genes: dapA (FHX40_3163, A0A543J0T4)
  L-aspartate 4-semialdehyde + pyruvate = (2S,4S)-4-hydroxy-2,3,4,5-tetrahydrodipicolinate + H2O + H(+) [RHEA:34171]
Step 4 of 4: 4-hydroxy-tetrahydrodipicolinate reductase (EC 1.17.1.8). Genes: dapB (FHX40_3171, A0A543J0T6)
  (S)-2,3,4,5-tetrahydrodipicolinate + NADP(+) + H2O = (2S,4S)-4-hydroxy-2,3,4,5-tetrahydrodipicolinate + NADPH + H(+) [RHEA:35331]
  (S)-2,3,4,5-tetrahydrodipicolinate + NAD(+) + H2O = (2S,4S)-4-hydroxy-2,3,4,5-tetrahydrodipicolinate + NADH + H(+) [RHEA:35323]

Sub-pathway: LL-2,6-diaminopimelate from (S)-tetrahydrodipicolinate (succinylase route)
Step 1 of 3: 2,3,4,5-tetrahydropyridine-2,6-dicarboxylate N-succinyltransferase (EC 2.3.1.117). Genes: dapD (FHX40_1018, A0A543IUT0)
  (S)-2,3,4,5-tetrahydrodipicolinate + succinyl-CoA + H2O = (S)-2-succinylamino-6-oxoheptanedioate + CoA [RHEA:17325]

Sub-pathway: DL-2,6-diaminopimelate from LL-2,6-diaminopimelate
Step 1 of 1: diaminopimelate epimerase (EC 5.1.1.7). Genes: dapF (FHX40_3126, A0A543J0P1)
  (2S,6S)-2,6-diaminopimelate = meso-2,6-diaminopimelate [RHEA:15393]

Sub-pathway: L-lysine from DL-2,6-diaminopimelate
Step 1 of 1: diaminopimelate decarboxylase (EC 4.1.1.20). Genes: lysA (FHX40_3401, A0A543J1F4)
  meso-2,6-diaminopimelate + H(+) = L-lysine + CO2 [RHEA:15101]
